Organism: Mus musculus (translated from human by orthology)
Evidence: text mining, prediction, high-throughput screens or automatic expansion of pathway diagrams; not curated as such by hand

Text-mined or predicted regulation:
- Transcription factors without a cited paper, each regulates transcription of [this gene product]: E2f2 [RegNetwork, TRED, DoRothEA confidence D]; Foxa1, Tfap2c [PAZAR, DoRothEA confidence D]; Stat1 [ARACNe-GTEx, PAZAR, DoRothEA confidence D]

Target: Rtp4
Identifier: Q9ER80
Protein name: Receptor-transporting protein 4